Carbohydrate-active enzymes of one genome, by CAZy family (locus or protein name [GenBank protein]).
Glycoside Hydrolases (GH) in 12 proteins; GlycosylTransferases (GT) in 20 proteins; Carbohydrate Esterases (CE) in 2 proteins; Carbohydrate-Binding Modules (CBM) in 4 proteins

GH3 (1): CDG55_03485 [AVZ84910.1]
GH23 (4): CDG55_10720 [AVZ86171.1]; CDG55_12325 [AVZ87027.1]; CDG55_14120 [AVZ87043.1]; CDG55_10735 [AVZ86174.1]
GH23+CBM50+CBM50+CBM50+CBM50+CBM50+CBM50+CBM50+CBM50 (1): CDG55_05940 [AVZ85343.1]
GH25 (1): CDG55_14060 [AVZ86753.1]
GH103 (2): CDG55_07600 (MltB) [AVZ85619.1]; CDG55_15045 [AVZ86915.1]
GHnc (2): CDG55_07595 [AVZ85618.1]; CDG55_10120 (MltG) [AVZ86063.1]
GT2 (5): CDG55_02615 [AVZ84751.1]; CDG55_14775 [AVZ86873.1]; CDG55_02545 [AVZ84737.1]; CDG55_05340 (PgaC) [AVZ85236.1]; CDG55_02610 [AVZ84750.1]
GT4 (5): CDG55_02630 [AVZ84754.1]; CDG55_02625 [AVZ84753.1]; CDG55_12110 [AVZ86414.1]; CDG55_14750 [AVZ86869.1]; CDG55_14770 [AVZ86872.1]
GT14 (1): CDG55_11905 (fragment) [AVZ86376.1]
GT19 (1): CDG55_08720 (LpxB) [AVZ85819.1]
GT25 (1): CDG55_11915 [AVZ86378.1]
GT28 (1): CDG55_01780 (MurG) [AVZ84603.1]
GT30 (1): CDG55_01905 [AVZ84627.1]
GT51 (3): CDG55_07845 (MrcB) [AVZ85663.1]; CDG55_02455 [AVZ84719.1]; CDG55_05520 (MtgA) [AVZ85267.1]
GT119 (2): CDG55_07605 [AVZ85620.1]; CDG55_13835 (FtsW) [AVZ86712.1]
CE4+GH153 (1): CDG55_05335 (PgaB) [AVZ85235.1]
CE11 (1): CDG55_01810 [AVZ84609.1]
CBM50 (3): CDG55_06545 [AVZ85437.1]; CDG55_04750 [AVZ85131.1]; CDG55_14215 [AVZ86777.1]

This is Acinetobacter sp. WCHA45.